Organism: Baekduia soli. Proteins placed by automatic annotation (unreviewed entries).

Sub-pathway: IMP from 5-formamido-1-(5-phospho-D-ribosyl)imidazole-4-carboxamide
Step 1 of 1: IMP cyclohydrolase (EC 3.5.4.10); phosphoribosylaminoimidazolecarboxamide formyltransferase (EC 2.1.2.3). Genes: purH (FSW04_05005, A0A5B8U247)
  IMP + H2O = 5-formamido-1-(5-phospho-D-ribosyl)imidazole-4-carboxamide [RHEA:18445]
  (6R)-10-formyltetrahydrofolate + 5-amino-1-(5-phospho-beta-D-ribosyl)imidazole-4-carboxamide = 5-formamido-1-(5-phospho-D-ribosyl)imidazole-4-carboxamide + (6S)-5,6,7,8-tetrahydrofolate [RHEA:22192]

Sub-pathway: N(1)-(5-phospho-D-ribosyl)glycinamide from 5-phospho-alpha-D-ribose 1-diphosphate
Step 1 of 2: amidophosphoribosyltransferase (EC 2.4.2.14). Genes: purF (FSW04_04985, A0A5B8U1X7)
  5-phospho-beta-D-ribosylamine + L-glutamate + diphosphate = 5-phospho-alpha-D-ribose 1-diphosphate + L-glutamine + H2O [RHEA:14905]
Step 2 of 2: phosphoribosylamine--glycine ligase (EC 6.3.4.13). Genes: purD (FSW04_04935, A0A5B8U204)
  5-phospho-beta-D-ribosylamine + glycine + ATP = N(1)-(5-phospho-beta-D-ribosyl)glycinamide + ADP + phosphate + H(+) [RHEA:17453]

Sub-pathway: N(2)-formyl-N(1)-(5-phospho-D-ribosyl)glycinamide from N(1)-(5-phospho-D-ribosyl)glycinamide (10-formyl THF route)
Step 1 of 1: phosphoribosylglycinamide formyltransferase 1 (EC 2.1.2.2). Genes: purN (FSW04_04995, A0A5B8U216)
  N(1)-(5-phospho-beta-D-ribosyl)glycinamide + (6R)-10-formyltetrahydrofolate = N(2)-formyl-N(1)-(5-phospho-beta-D-ribosyl)glycinamide + (6S)-5,6,7,8-tetrahydrofolate + H(+) [RHEA:15053]

Sub-pathway: 5-amino-1-(5-phospho-D-ribosyl)imidazole from N(2)-formyl-N(1)-(5-phospho-D-ribosyl)glycinamide
Step 1 of 2: phosphoribosylformylglycinamidine synthase (EC 6.3.5.3). Genes: purL (FSW04_04975, A0A5B8U1R5), purS (FSW04_04965, A0A5B8U230)
  N(2)-formyl-N(1)-(5-phospho-beta-D-ribosyl)glycinamide + L-glutamine + ATP + H2O = 2-formamido-N(1)-(5-O-phospho-beta-D-ribosyl)acetamidine + L-glutamate + ADP + phosphate + H(+) [RHEA:17129]
Step 1 of 2: phosphoribosylformylglycinamidine synthase (EC 6.3.5.3); glutaminase (EC 3.5.1.2). Genes: purQ (FSW04_04970, A0A5B8U1X8)
  N(2)-formyl-N(1)-(5-phospho-beta-D-ribosyl)glycinamide + L-glutamine + ATP + H2O = 2-formamido-N(1)-(5-O-phospho-beta-D-ribosyl)acetamidine + L-glutamate + ADP + phosphate + H(+) [RHEA:17129]
  L-glutamine + H2O = L-glutamate + NH4(+) [RHEA:15889]
Step 2 of 2: phosphoribosylformylglycinamidine cyclo-ligase (EC 6.3.3.1). Genes: purM (FSW04_04215, A0A5B8U1Q3)
  2-formamido-N(1)-(5-O-phospho-beta-D-ribosyl)acetamidine + ATP = 5-amino-1-(5-phospho-beta-D-ribosyl)imidazole + ADP + phosphate + H(+) [RHEA:23032]

Sub-pathway: 5-amino-1-(5-phospho-D-ribosyl)imidazole-4-carboxylate from 5-amino-1-(5-phospho-D-ribosyl)imidazole (N5-CAIR route)
Step 2 of 2: 5-(carboxyamino)imidazole ribonucleotide mutase (EC 5.4.99.18). Genes: purE (FSW04_04940, A0A5B8UBU1)
  5-carboxyamino-1-(5-phospho-D-ribosyl)imidazole + H(+) = 5-amino-1-(5-phospho-D-ribosyl)imidazole-4-carboxylate [RHEA:13193]

Sub-pathway: 5-amino-1-(5-phospho-D-ribosyl)imidazole-4-carboxamide from 5-amino-1-(5-phospho-D-ribosyl)imidazole-4-carboxylate
Step 1 of 2: phosphoribosylaminoimidazolesuccinocarboxamide synthase (EC 6.3.2.6). Genes: purC (FSW04_04960, A0A5B8U229)
  5-amino-1-(5-phospho-D-ribosyl)imidazole-4-carboxylate + L-aspartate + ATP = (2S)-2-[5-amino-1-(5-phospho-beta-D-ribosyl)imidazole-4-carboxamido]succinate + ADP + phosphate + 2 H(+) [RHEA:22628]
Step 2 of 2: adenylosuccinate lyase (EC 4.3.2.2). Genes: FSW04_04945 (A0A5B8U1T0)
  N(6)-(1,2-dicarboxyethyl)-AMP = fumarate + AMP [RHEA:16853]
  (2S)-2-[5-amino-1-(5-phospho-beta-D-ribosyl)imidazole-4-carboxamido]succinate = 5-amino-1-(5-phospho-beta-D-ribosyl)imidazole-4-carboxamide + fumarate [RHEA:23920]

Sub-pathway: formate from 10-formyl-5,6,7,8-tetrahydrofolate
Step 1 of 1: formyltetrahydrofolate deformylase (EC 3.5.1.10). Genes: purU (FSW04_06535, A0A5B8UDD2)
  (6R)-10-formyltetrahydrofolate + H2O = (6S)-5,6,7,8-tetrahydrofolate + formate + H(+) [RHEA:19833]

Pathway: IMP biosynthesis via de novo pathway (purine metabolism) in Baekduia soli.
